Organism: Aquabacterium soli. Proteins placed by automatic annotation (unreviewed entries).

Member: glucose-1-phosphate adenylyltransferase (EC 2.7.7.27). Genes: glgC (EIP75_13080, A0A426VAI3)
  alpha-D-glucose 1-phosphate + ATP + H(+) = ADP-alpha-D-glucose + diphosphate [RHEA:12120]
Member: starch synthase (EC 2.4.1.21). Genes: glgA (EIP75_13095, A0A3R8T4I5)
  [(1->4)-alpha-D-glucosyl](n) + ADP-alpha-D-glucose = [(1->4)-alpha-D-glucosyl](n+1) + ADP + H(+) [RHEA:18189]
Other members. Genes: glgB (EIP75_13075, A0A426VAN9)

Pathway: glycogen biosynthesis (glycan biosynthesis) in Aquabacterium soli.
